Organism: Calypte anna. Proteins placed by automatic annotation (unreviewed entries).

Sub-pathway: AMP from 3',5'-cyclic AMP
Step 1 of 1: 3',5'-cyclic-AMP phosphodiesterase (EC 3.1.4.53). Genes: N300_00648 (A0A091HKD0), N300_05519 (A0A091IAV6), N300_07798 (A0A091IGF5), N300_04334 (A0A091II13)
  3',5'-cyclic AMP + H2O = AMP + H(+) [RHEA:25277]

Not placed at a step:
Other members. Genes: N300_13807 (A0A091IIG9)

Pathway: 3',5'-cyclic AMP degradation (purine metabolism) in Calypte anna.
